Halomonas sp. FeN2
==================

Carbohydrate-active enzymes of this genome, by CAZy family (locus or protein name [GenBank protein]).
Taxonomy ID: 2832500
Lineage: cellular organisms; Bacteria; Pseudomonadati; Pseudomonadota; Gammaproteobacteria; Oceanospirillales; Halomonadaceae; Halomonas; unclassified Halomonas
Glycoside Hydrolases (GH) in 21 proteins; GlycosylTransferases (GT) in 31 proteins; Polysaccharide Lyases (PL) in 2 proteins; Carbohydrate Esterases (CE) in 3 proteins; Carbohydrate-Binding Modules (CBM) in 4 proteins

GH3
  KF947_21860 (NagZ) [UBR49913.1]
GH8
  KF947_03590 (fragment) [UBR50600.1]
GH13
  KF947_18820 [UBR49357.1]
  KF947_02540 [UBR50414.1]
  KF947_02570 [UBR51979.1]
GH23
  KF947_20915 [UBR52176.1]
  KF947_06485 (MltF) [UBR51133.1]
  KF947_19795 [UBR49537.1]
  KF947_04390 (MltF) [UBR50746.1]
GH23+CBM50
  KF947_00410 [UBR50014.1]
GH24
  KF947_17900 [UBR49195.1]
GH73
  KF947_12025 (FlgJ) [UBR48100.1]
GH103
  KF947_01835 (MltB) [UBR50281.1]
  KF947_03690 [UBR50620.1]
GH105
  KF947_16795 [UBR48984.1]
GH186
  KF947_17380 [UBR52133.1]
  KF947_14720 [UBR48595.1]
GHnc
  KF947_08230 [UBR52042.1]
  KF947_20285 (MltG) [UBR49628.1]
  KF947_01830 [UBR50280.1]
GT2
  KF947_18440 [UBR49291.1]
  KF947_17375 (MdoH) [UBR49094.1]
  KF947_14460 [UBR48544.1]
  KF947_21560 (PgaC) [UBR49859.1]
  KF947_11650 [UBR48038.1]
  KF947_14725 (MdoH) [UBR48596.1]
  KF947_18590 [UBR49316.1]
  KF947_18695 [UBR49335.1]
  KF947_03605 (BcsA) [UBR50603.1]
  KF947_18595 [UBR49317.1]
GT4
  KF947_12815 [UBR48248.1]
  KF947_03905 [UBR50655.1]
  KF947_11655 (fragment) [UBR52082.1]
  KF947_14990 [UBR48648.1]
  KF947_17350 [UBR49089.1]
  KF947_18040 [UBR49219.1]
  KF947_01630 [UBR50242.1]
  KF947_11645 [UBR48037.1]
GT9
  KF947_11675 [UBR48041.1]
  KF947_11630 (WaaF) [UBR48034.1]
GT19
  KF947_14360 (LpxB) [UBR48525.1]
GT28
  KF947_20100 (MurG) [UBR49595.1]
GT30
  KF947_11685 (WaaA) [UBR48043.1]
GT41+GT2
  KF947_07275 [UBR51272.1]
GT51
  KF947_05330 (MtgA) [UBR50920.1]
  KF947_15225 [UBR48694.1]
GT81
  KF947_18765 [UBR49346.1]
GT119
  KF947_01840 (RodA) [UBR50282.1]
  KF947_20095 (FtsW) [UBR49594.1]
GT121
  KF947_11665 [UBR52083.1]
PL5
  KF947_18455 [UBR49293.1]
PL14
  KF947_18450 [UBR49292.1]
CE4
  KF947_06090 (PuuE) [UBR51065.1]
CE4+GH153
  KF947_21565 (PgaB) [UBR49860.1]
CE11
  KF947_20130 [UBR49600.1]
CBM50
  KF947_05485 [UBR50951.1]
  KF947_19715 [UBR49522.1]
CBM50+CBM50
  KF947_01115 [UBR51963.1]